EMBL GEMs Geodermatophilus pulveris DSM 46839, a genome-scale metabolic model of Geodermatophilus pulveris DSM 46839: subsystems with one or two reactions
The model file names no subsystems; reactions are grouped by the subsystem or pathway that their identifiers have in BiGG, VMH, KEGG or MetaCyc, so a group may be only a fragment of its pathway.

Benzoate degradation
- CoA + 3-Oxoadipyl-CoA => Acetyl-CoA + Succinyl-CoA in the cytosol. 3-oxoadipyl-CoA thiolase (EC 2.3.1.174), encoded by WP_089305860.1 or WP_089306691.1 or WP_089306954.1.

Aminosugars metabolism
- N-Acetyl-D-glucosamine 6-phosphate <=> N-Acetyl-D-glucosamine 1-phosphate in the cytosol. Phosphoacetylglucosamine mutase (EC 5.4.2.3), encoded by WP_089303753.1.

Nucleotide Metabolism
- AMP + Inorganic triphosphate <=> ADP + Diphosphate in the cytosol. Adenylate kinase (Inorganic triphosphate) (EC 2.7.4.3), encoded by WP_089303740.1.
- ATP + Ammonium + UTP => ADP + CTP + 2 H+ + Phosphate in the cytosol. CTP synthase  NH3 (EC 6.3.4.2), encoded by WP_089307504.1.

Nucleotides
- DAMP + DATP <=> 2 DADP in the cytosol. Adenylate kinase (d form), encoded by WP_089303740.1.
- ATP + H+ + Sulfate => Adenosine 5'-phosphosulfate + Diphosphate in the cytosol. Sulfate adenylyltransferase (EC 2.7.7.4), encoded by WP_089303602.1 and WP_089304166.1.

Purine synthesis
- Adenosine + GTP => AMP + GDP + H+ in the cytosol. Adenosine kinase, encoded by WP_089305493.1.
- Adenosine + DGTP => AMP + DGDP + H+ in the cytosol. Adenosine kinase, encoded by WP_089305493.1.

IMP Biosynthesis
- 5-amino-1-(5-phospho-D-ribosyl)imidazole + CO2 <=> 5-amino-1-(5-phospho-D-ribosyl)imidazole-4-carboxylate + H+ in the cytosol. Phosphoribosylaminoimidazole carboxylase (EC 4.1.1.21), encoded by (WP_089303845.1 and WP_089303892.1) or (WP_089303845.1 and WP_089304194.1).

Amino Acid Metabolism
- L-Alanine + H2O + NAD+ => H+ + NADH + Ammonium + Pyruvate in the cytosol. L-alanine dehydrogenase (EC 1.4.1.1), encoded by WP_089307505.1.
- N2-Acetyl-L-ornithine + L-Glutamate <=> N-Acetyl-L-glutamate + Ornithine in the cytosol. Ornithine transacetylase (EC 2.3.1.35), encoded by WP_089305370.1 or WP_089305675.1.

Ubiquinone Biosynthesis
- 2-Demethylmenaquinone 8 + S-Adenosyl-L-methionine + H+ => S-Adenosyl-L-homocysteine + Menaquinol 8 in the cytosol. S-adenosylmethione:2-demthylmenaquinone methyltransferase (menaquinone 8), encoded by WP_089303686.1.

Alternate Carbon and Nitrogen source, Amines and Polyamines Metabolism
- Betaine aldehyde + H2O + NADP+ => Glycine betaine + 2 H+ + NADPH in the cytosol. Betaine-aldehyde dehydrogenase (EC 1.2.1.8), encoded by WP_089303811.1.

Membrane bioenergetics
- 2 H+ [cytosol] + 0.5 O2 [cytosol] + Menaquinol 7 [cytosol] => H2O [cytosol] + 2 H+ [extracellular space] + Menaquinone 7 [cytosol]. Menaquinol oxidase  71 protons, encoded by WP_089307494.1 and WP_089307495.1.
- H+ + NADH + Menaquinone 7 => NAD+ + Menaquinol 7 in the cytosol. NADH dehydrogenase  Menaquinone 7  no proton, encoded by WP_089306341.1 or WP_089307044.1.

Pyrimidine metabolism
- CTP + H+ + H2O => Ammonium + UTP in the cytosol. DCTP deaminase (EC 3.5.4.13), encoded by WP_089306841.1.

Purine metabolism
- ATP + Deoxyguanosine => ADP + DGMP + H+ in the cytosol. Deoxyguanosine kinase (EC 2.7.1.113, 2.7.1.145, 2.7.1.74), no gene assigned.
- ATP + IDP => ADP + ITP in the cytosol. Nucleoside diphosphate kinase  ATPIDP (EC 2.7.4.6), encoded by WP_089307061.1.

Folate biosynthesis
- Dihydroneopterin => Glycolaldehyde + 2 Amino 4 hydroxy 6 hydroxymethyl 7 8 dihydropteridine in the cytosol. Dihydroneopterin aldolase, no gene assigned.
- Chorismate + Ammonium => 4-amino-4-deoxychorismate + H2O in the cytosol. PABB (EC 2.6.1.85), no gene assigned.

Phenylacetyl-CoA pathway
- CoA + 2 H2O + 1,2-Dihydroxy-1,2-dihydrophenylacetyl-CoA => (3S)-3-Hydroxyadipyl-CoA + Acetyl-CoA + H+ + H2 in the cytosol. 1,2-Dihydroxy-1,2-dihydrophenylacetyl-CoA Hydratase/Isomerase/Ketothiolase complex, encoded by WP_089305325.1 and WP_089305860.1 and WP_089306384.1.

Riboflavin metabolism
- GTP + 3 H2O => Formate + 2 H+ + Diphosphate + 2 5 Diamino 6 hydroxy 4 5 phosphoribosylamino pyrimidine in the cytosol. GTP cyclohydrolase II, encoded by WP_089305632.1.
- H+ + H2O + 2 5 Diamino 6 hydroxy 4 5 phosphoribosylamino pyrimidine => 5-Amino-6-(5'-phosphoribosylamino)uracil + Ammonium in the cytosol. Diaminohydroxyphosphoribosylaminopyrimidine deaminase, encoded by WP_089305732.1.

Fatty acid synthesis
- 3 H+ + Malonyl-[acyl-carrier protein] + 2 NADPH + Octadecanoyl-ACP (n-C18:0ACP) => Acyl carrier protein + CO2 + H2O + 2 NADP+ + Eicosanoyl-ACP (n-C20:0) in the cytosol. Fatty acid biosynthesis (n-C20:0), no gene assigned.

Photosynthesis
- H+ + NADP+ + 2 Reduced ferredoxin <=> NADPH + 2 Oxidized ferredoxin in the cytosol. Ferredoxin---NADP+ reductase (EC 1.18.1.2), no gene assigned.

Respiratory chain
- NADP+ + Reduced ferredoxin <=> H+ + NADPH + Oxidized ferredoxin in the cytosol. FRDO (EC 1.18.1.2), encoded by WP_089303702.1 and WP_089303703.1.

One carbon pool by folate
- 5,6,7,8-Tetrahydrofolate + S Aminomethyldihydrolipoylprotein => 5,10-Methylenetetrahydrofolate + Ammonium + Dihydrolipolprotein in the cytosol. Glycine cleavage complex (EC 2.1.2.10), encoded by WP_089305444.1.

DGLU transport
- H+ [extracellular space] + D-Glutamate [extracellular space] => D-Glutamate [cytosol] + H+ [cytosol]. D glutamate transport in via proton symport, no gene assigned.

Glutamate metabolism
- L-Glutamate + H2O + NAD+ => 2-Oxoglutarate + H+ + NADH + Ammonium in the cytosol. Glutamate dehydrogenase  NAD (EC 1.4.1.4), encoded by WP_089305969.1.
- 2-Oxoglutarate + L-Glutamine + H+ + NADPH => 2 L-Glutamate + NADP+ in the cytosol. Glutamate synthase (NADPH) (EC 1.4.1.13), encoded by WP_089305559.1 and WP_089305717.1.

Glyoxylate and dicarboxylate metabolism
- Glycolate + O2 => Glyoxylate + Hydrogen peroxide in the cytosol. Glycolate oxidase (EC 1.1.3.15), encoded by WP_089307269.1 or WP_089307321.1 or (WP_089306850.1 and WP_089306851.1 and WP_089306897.1).
- Glyoxylate + H2O + NAD+ => 2 H+ + NADH + Oxalate in the cytosol. Glyoxylate oxidase, encoded by WP_089303812.1.

Glyoxylate Metabolism
- ATP + (R)-Glycerate => 3-Phospho-D-glycerate + ADP + H+ in the cytosol. Glycerate kinase (EC 2.7.1.31), encoded by WP_089305149.1.
- ATP + CoA + Oxalate => AMP + Oxalyl-CoA + Diphosphate in the cytosol. OXACOAL (EC 6.2.1.8), no gene assigned.

Calvin cycle/Pentose phosphate pathway
- (R)-S-Lactoylglutathione <=> Reduced glutathione + Methylglyoxal in the cytosol. Glyoxalase I; Ni-dependent (EC 4.4.1.5), encoded by WP_089303954.1.

Butanoate metabolism
- CO2 + H2O <=> H+ + Bicarbonate in the cytosol. HCO3 equilibration reaction (EC 4.2.1.1), encoded by WP_089304182.1 (can also be spontaneous).

Citrate cycle (TCA cycle)
- Isocitrate + NAD+ <=> 2-Oxoglutarate + CO2 + NADH in the cytosol. Isocitrate dehydrogenase (NAD) (EC 1.1.1.41), encoded by WP_089306632.1.

Channel-type facilitator
- Potassium [cytosol] + H+ [extracellular space] => H+ [cytosol] + Potassium [extracellular space]. Potassium transport out via proton antiport, encoded by WP_089306080.1 or WP_089306081.1 or WP_089306084.1 or WP_089306267.1.

Inositol phosphate metabolism
- D-Glucose 6-phosphate => 1D-myo-Inositol 1-phosphate in the cytosol. Myo Inositol 1 phosphate synthase (EC 5.5.1.4), encoded by WP_089304864.1 or WP_089305898.1.

1 2 Propanediol Catabolism
- CoA + NAD+ + Propanal <=> H+ + NADH + Propanoyl-CoA in the cytosol. Methylmalonate-semialdehyde dehydrogenase (propanol) (EC 1.2.1.87), encoded by WP_089307434.1.

Inositol Metabolism
- CoA + Malonate semialdehyde + NAD+ => Acetyl-CoA + CO2 + NADH in the cytosol. Methylmalonate-semialdehyde dehydrogenase (malonic semialdehyde) (EC 1.2.1.27), encoded by WP_089307434.1.

Sugar Metabolism
- Maltoheptaose => Maltooligosyltrehalose in the cytosol. MOTS, encoded by WP_089304840.1.
- H2O + Maltooligosyltrehalose => Maltopentaose + Trehalose in the cytosol. MOTH, encoded by WP_089304757.1.

NAD Metabolism
- ATP + Deamino-NAD+ + L-Glutamine + H2O => AMP + L-Glutamate + H+ + NAD+ + Diphosphate in the cytosol. Nicotinate-mononucleotide adenylyltransferase (EC 6.3.5.1), encoded by WP_089305416.1.
- H2O + NMN => Phosphate + N Ribosylnicotinamide C11H15N2O5 in the cytosol. Nicotinamide ribonucleotide phosphohydrolase (EC 3.1.3.5), no gene assigned.

Nicotinate and nicotinamide metabolism
- H+ + Nicotinate + 5-Phospho-alpha-D-ribose 1-diphosphate => Nicotinate D-ribonucleotide + Diphosphate in the cytosol. NAPRTase (EC 2.4.2.11), encoded by WP_089305077.1.

Biomass and maintenance functions
- ATP + H2O => ADP + H+ + Phosphate in the cytosol. Nucleoside-triphosphatase (ATP) (EC 3.6.4.9), encoded by WP_089303964.1 or WP_089304348.1 or WP_089306844.1.
- ATP + H2O => ADP + H+ + Phosphate in the cytosol. ATP maintenance requirement (EC 3.6.1.15, 3.6.1.3, 3.6.1.5), spontaneous (no gene).

Glutathione metabolism
- ATP + 2 H2O + 5-Oxoproline => ADP + L-Glutamate + H+ + Phosphate in the cytosol. 5-Oxoproline amidohydrolase (ATP-hydrolysing) (ir) (EC 3.5.2.9), encoded by WP_089306594.1 or WP_089306595.1.

Photorespiration/Glyoxylate Degredation
- H+ + Oxalate => CO2 + Formate in the cytosol. Oxalate decarboxylase (EC 4.1.1.2), encoded by WP_089306579.1.

Gluconeogenesis
- H+ + Pyruvate + Lipoamide => CO2 + S-Acetyldihydrolipoamide in the cytosol. Pyruvate dehydrogenase (lipoamide) (EC 1.2.4.1), encoded by WP_089306586.1 or WP_089307144.1 or (WP_089306809.1 and WP_089306810.1).
- CoA + S-Acetyldihydrolipoamide <=> Acetyl-CoA + Dihydrolipoamide in the cytosol. Pyruvate dehydrogenase (dihydrolipoamide) reversible (EC 2.3.1.12), encoded by WP_089306811.1.

Phenylalanine metabolism
- H2 + O2 + Phenylacetyl-CoA => 1,2-Dihydroxy-1,2-dihydrophenylacetyl-CoA in the cytosol. Phenylacetyl-CoA oxygenase/reductase, encoded by WP_089305318.1 and WP_089305319.1 and WP_089305320.1 and WP_089305321.1 and WP_089305322.1.

Respiration
- ATP + Diphosphate => ADP + Inorganic triphosphate in the cytosol. Polyphosphate kinase, encoded by WP_089304082.1 or WP_089304143.1.
- ATP + Phosphate => ADP + Diphosphate in the cytosol. Polyphosphate kinase, encoded by WP_089304143.1.

CoA Biosynthesis
- D-4'-Phosphopantothenate + ATP + L-Cysteine => N-((R)-4-Phosphopantothenoyl)-L-cysteine + AMP + H+ + Diphosphate in the cytosol. 4'-Phosphopantothenate:L-cysteine ligase (EC 6.3.2.5), encoded by WP_089305625.1.

Vitamin B6 metabolism
- O2 + Pyridoxine => Hydrogen peroxide + Pyridoxal in the cytosol. Pyridoxine oxidase (EC 1.4.3.5), encoded by WP_089303757.1 or WP_089306434.1.

Fructose and mannose metabolism
- NAD+ + D-Sorbitol => D-Fructose + H+ + NADH in the cytosol. D sorbitol dehydrogenase  D fructose producing (EC 1.1.1.15), encoded by WP_089306389.1 or WP_089306587.1 or WP_089306588.1.

Secondary transporters
- H+ [extracellular space] + D-Sorbitol [extracellular space] => H+ [cytosol] + D-Sorbitol [cytosol]. D sorbitol transport in via proton symport, no gene assigned.

Cofactor Metabolism
- Isochorismate + Succinic semialdehyde => 2-Succinyl-6-hydroxy-2,4-cyclohexadiene-1-carboxylate + Pyruvate in the cytosol. SHCHCS, encoded by WP_089303683.1.
- Fe2+ + Sirohydrochlorin 2 => 2 H+ + Siroheme in the cytosol. SHCHF2, encoded by WP_089306109.1.

Alanine, aspartate and glutamate metabolism
- Pyruvate + L-Serine <=> L-Alanine + Hydroxypyruvate in the cytosol. Serine-pyruvate aminotransferase (EC 2.6.1.51), encoded by WP_089306854.1.

SUC transport
- ATP [cytosol] + H2O [cytosol] + Sucrose [extracellular space] => ADP [cytosol] + H+ [cytosol] + Phosphate [cytosol] + Sucrose [cytosol]. Sucrose transport in via ABC transport, no gene assigned.

Cofactor and Prosthetic Group Metabolism
- Hydrogen peroxide + Reduced thioredoxin => 2 H2O + Oxidized thioredoxin in the cytosol. Hydrogen peroxide reductase (thioredoxin) (EC 1.11.1.16), encoded by (WP_089303672.1 and WP_089305281.1) or (WP_089304224.1 and WP_089305281.1) or (WP_089305281.1 and WP_089305889.1).

Thiamine metabolism
- H2O + Thiamin => 4-Amino-5-hydroxymethyl-2-methylpyrimidine + 4-Methyl-5-(2-hydroxyethyl)-thiazole + H+ in the cytosol. Thiaminase (EC 3.5.99.2), encoded by WP_089305811.1.

Tryptophan metabolism
- 2-Oxoglutarate + L-Tryptophan <=> L-Glutamate + Indolepyruvate in the cytosol. Tryptophan transaminase (EC 2.6.1.27), encoded by WP_089305887.1 or WP_089307037.1 or WP_089307251.1.

Nucleotides and nucleic acids
- 2 H2O + O2 + Urate => Allantoin + CO2 + Hydrogen peroxide in the cytosol. Uricase (EC 1.7.3.3), encoded by WP_089305801.1.